AGORA2 Slackia exigua ATCC 700122: Glycerophospholipid metabolism
Organism: Slackia exigua ATCC 700122
151 reactions and 19 genes.

- 14-methyl-hexa-decanoyl-ACP + CoA <=> acyl carrier protein + fa12coa,Anteiso-C17:0 CoA Anteisoheptadecanoyl-CoA in the cytosol. 14-methyl-hexa-decanoyl-ACP[acyl-carrier-protein] transferase (EC 2.3.1.180), encoded by g.2778.peg.485.
- 2-methylbutanoyl-CoA(4-) + acyl carrier protein <=> 2-methylbutanoyl-ACP,2-methylbutyryl-ACP + CoA in the cytosol. 2-methylbutanoyl-CoA[acyl-carrier-protein] transferase (EC 2.3.1.180), encoded by g.2778.peg.485.
- 12-methyl-tetra-decanoyl-ACP + CoA <=> acyl carrier protein + fa4coa,Anteiso-C15:0 CoA Anteisopentadecanoyl-CoA in the cytosol. 12-methyl-tetra-decanoyl-ACP[acyl-carrier-protein] transferase (EC 2.3.1.180), encoded by g.2778.peg.485.
- acyl carrier protein + isobutyryl-CoA(4-) <=> 2-methylpropionyl-ACP,isobutyryl-ACP + CoA in the cytosol. 2-methylpropionyl-CoA[acyl-carrier-protein] transferase (EC 2.3.1.180), encoded by g.2778.peg.485.
- 14-methyl-pentadecanoyl-ACP + CoA <=> acyl carrier protein + fa6coa,Iso-C16:0 CoA Isohexadecanoyl-CoA in the cytosol. 14-methyl-pentadecanoyl-ACP[acyl-carrier-protein] transferase (EC 2.3.1.180), encoded by g.2778.peg.485.
- 15-methyl-hexa-decanoyl-ACP + CoA <=> acyl carrier protein + fa11coa, Iso-C17:0 CoA Isoheptadecanoyl-CoA in the cytosol. 15-methyl-hexa-decanoyl-ACP[acyl-carrier-protein] transferase (EC 2.3.1.180), encoded by g.2778.peg.485.
- 13-methyl-tetra-decanoyl-ACP + CoA <=> acyl carrier protein + fa3coa,Iso-C15:0 CoA Isopentadecanoyl-CoA in the cytosol. 13-methyl-tetra-decanoyl-ACP[acyl-carrier-protein] transferase (EC 2.3.1.180), encoded by g.2778.peg.485.
- 12-methyl-tridecanoyl-ACP + CoA <=> acyl carrier protein + fa1coa,Iso-C14:0 CoA Isotetradecanoyl-CoA in the cytosol. 12-methyl-tridecanoyl-ACP[acyl-carrier-protein] transferase (EC 2.3.1.180), encoded by g.2778.peg.485.
- acyl carrier protein + Isovaleryl-CoA <=> 3-methylbutanoyl-ACP,isovaleryl-ACP + CoA in the cytosol. 3-methylbutanoyl-CoA[acyl-carrier-protein] transferase (EC 2.3.1.180), encoded by g.2778.peg.485.
- CoA + Palmitoyl-ACP (n-C16:0ACP) <=> acyl carrier protein + Palmitoyl-CoA (n-C16:0CoA) in the cytosol. hexadecanoyl-ACP[acyl-carrier-protein] transferase (EC 2.3.1.180), encoded by g.2778.peg.485.
- CoA + Octadecanoyl-ACP (n-C18:0ACP) <=> acyl carrier protein + Stearoyl-CoA (n-C18:0CoA) in the cytosol. stearyl-ACP[acyl-carrier-protein] transferase (EC 2.3.1.180), encoded by g.2778.peg.485.
- CoA + Myristoyl-ACP (n-C14:0ACP) <=> acyl carrier protein + Tetradecanoyl-CoA (n-C14:0CoA) in the cytosol. tetradecanoyl-ACP[acyl-carrier-protein] transferase (EC 2.3.1.180), encoded by g.2778.peg.485.
- 1-tetradecanoyl-sn-glycerol 3-phosphate + Tetradecanoyl-CoA (n-C14:0CoA) => CoA + 1,2-ditetradecanoyl-sn-glycerol 3-phosphate in the cytosol. myristoyl-1-acylglycerol-3-phosphate O-acyltransferase (EC 2.3.1.51), encoded by g.2778.peg.167.
- CTP + H+ + 1,2-ditetradecanoyl-sn-glycerol 3-phosphate => CDP-1,2-ditetradecanoylglycerol + Diphosphate in the cytosol. CDP-diacylglycerol synthetase (n-C14:0) (EC 2.7.7.41), encoded by g.2778.peg.638.
- CDP-1,2-ditetradecanoylglycerol + Glycerol 3-phosphate => CMP + H+ + Phosphatidylglycerophosphate (ditetradecanoyl, n-C14:0) in the cytosol. Phosphatidylglycerol synthase (n-C14:0) (EC 2.7.8.5), encoded by g.2778.peg.756 or g.2778.peg.40.
- H2O + Phosphatidylglycerophosphate (ditetradecanoyl, n-C14:0) => Phosphatidylglycerol (ditetradecanoyl, n-C14:0) + phosphate in the cytosol. phosphatidylglycerol phosphate phosphatase (n-C14:0) (EC 3.1.3.27), encoded by g.2778.peg.752 or g.2778.peg.1497.
- 1-octadecanoyl-sn-glycerol 3-phosphate + Stearoyl-CoA (n-C18:0CoA) => CoA + 1,2-dioctadecanoyl-sn-glycerol 3-phosphate in the cytosol. stearoyl-1-acylglycerol-3-phosphate O-acyltransferase (EC 2.3.1.51), encoded by g.2778.peg.167.
- CTP + H+ + 1,2-dioctadecanoyl-sn-glycerol 3-phosphate => CDP-1,2-dioctadecanoylglycerol + Diphosphate in the cytosol. CDP-diacylglycerol synthetase (n-C18:0) (EC 2.7.7.41), encoded by g.2778.peg.638.
- CDP-1,2-dioctadecanoylglycerol + Glycerol 3-phosphate => CMP + H+ + Phosphatidylglycerophosphate (dioctadecanoyl, n-C18:0) in the cytosol. Phosphatidylglycerol synthase (n-C18:0) (EC 2.7.8.5), encoded by g.2778.peg.756 or g.2778.peg.40.
- H2O + Phosphatidylglycerophosphate (dioctadecanoyl, n-C18:0) => Phosphatidylglycerol (dioctadecanoyl, n-C18:0) + phosphate in the cytosol. phosphatidylglycerol phosphate phosphatase (n-C18:0) (EC 3.1.3.27), encoded by g.2778.peg.752 or g.2778.peg.1497.
- 2 Phosphatidylglycerol (dioctadecanoyl, n-C18:0) <=> cardiolipin (tetraoctadecanoyl, n-C18:0) + Glycerol in the cytosol. stearoyl-cardiolipin synthase (EC 2.7.8.-), no gene assigned.
- 2 Phosphatidylglycerol (14-methyl-hexadecanoyl, anteiso-C17) <=> cardiolipin (14-methyl-hexadecanoyl, anteiso-C17) + Glycerol in the cytosol. anteisoheptadecanoyl-cardiolipin synthase (EC 2.7.8.-), no gene assigned.
- 2 Phosphatidylglycerol (15-methyl-hexadecanoyl, iso-C17) <=> cardiolipin (15-methyl-hexadecanoyl, iso-C17) + Glycerol in the cytosol. isoheptadecanoyl-cardiolipin synthase (EC 2.7.8.-), no gene assigned.
- ATP + Glycerol => ADP + Glycerol 3-phosphate + H+ in the cytosol. Glycerol Kinase (EC 2.7.1.30), encoded by g.2778.peg.1535.
- Dodecanoyl-ACP (n-C12:0ACP) + Glycerol 3-phosphate => 1-acyl-sn-glycerol 3-phosphate(2-) + acyl carrier protein in the cytosol. glycerol-3-phosphate acyltransferase (C12:0) (EC 2.3.1.15), encoded by g.2778.peg.718 and g.2778.peg.1306.
- 1-acyl-sn-glycerol 3-phosphate(2-) + Dodecanoyl-ACP (n-C12:0ACP) => acyl carrier protein + 1,2-didodecanoyl-sn-glycerol 3-phosphate in the cytosol. 1-tetradecanoyl-sn-glycerol 3-phosphate O-acyltransferase (n-C12:0) (EC 2.3.1.51), encoded by g.2778.peg.167.
- CTP + H+ + 1,2-didodecanoyl-sn-glycerol 3-phosphate => CDP-1,2-didodecanoylglycerol + Diphosphate in the cytosol. CDP-diacylglycerol synthetase (n-C12:0) (EC 2.7.7.41), encoded by g.2778.peg.638.
- CDP-1,2-didodecanoylglycerol + Glycerol 3-phosphate => CMP + H+ + Phosphatidylglycerophosphate (didodecanoyl, n-C12:0) in the cytosol. Phosphatidylglycerol synthase (n-C12:0) (EC 2.7.8.5), encoded by g.2778.peg.756 or g.2778.peg.40.
- H2O + Phosphatidylglycerophosphate (didodecanoyl, n-C12:0) => Phosphatidylglycerol (didodecanoyl, n-C12:0) + phosphate in the cytosol. phosphatidylglycerol phosphate phosphatase (n-C14:0) (EC 3.1.3.27), encoded by g.2778.peg.1497 or g.2778.peg.752.
- 1-acyl-sn-glycerol 3-phosphate(2-) + H2O => laurate + Glycerol 3-phosphate + H+ in the cytosol. Lysophospholipase L1 (2-acylglycerophosphotidate, n-C12:0) (EC 3.1.1.5), encoded by g.2778.peg.1635 or g.2778.peg.146.
- Glycerol 3-phosphate + Myristoyl-ACP (n-C14:0ACP) => 1-tetradecanoyl-sn-glycerol 3-phosphate + acyl carrier protein in the cytosol. glycerol-3-phosphate acyltransferase (C14:0) (EC 2.3.1.15), encoded by g.2778.peg.718 and g.2778.peg.1306.
- 1-tetradecanoyl-sn-glycerol 3-phosphate + Myristoyl-ACP (n-C14:0ACP) => acyl carrier protein + 1,2-ditetradecanoyl-sn-glycerol 3-phosphate in the cytosol. 1-tetradecanoyl-sn-glycerol 3-phosphate O-acyltransferase (n-C14:0) (EC 2.3.1.51), encoded by g.2778.peg.167.
- 1-tetradecanoyl-sn-glycerol 3-phosphate + H2O => Glycerol 3-phosphate + H+ + tetradecanoate (n-C14:0) in the cytosol. Lysophospholipase L1 (2-acylglycerophosphotidate, n-C14:0) (EC 3.1.1.5), encoded by g.2778.peg.146 or g.2778.peg.1635.
- Glycerol 3-phosphate + cis-tetradec-7-enoyl-[acyl-carrier protein] (n-C14:1) => 1-tetradec-7-enoyl-sn-glycerol 3-phosphate + acyl carrier protein in the cytosol. glycerol-3-phosphate acyltransferase (C14:1) (EC 2.3.1.15), encoded by g.2778.peg.1306 and g.2778.peg.718.
- 1-tetradec-7-enoyl-sn-glycerol 3-phosphate + cis-tetradec-7-enoyl-[acyl-carrier protein] (n-C14:1) => acyl carrier protein + 1,2-ditetradec-7-enoyl-sn-glycerol 3-phosphate in the cytosol. 1-tetradec-7-enoyl-sn-glycerol 3-phosphate O-acyltransferase (n-C14:1) (EC 2.3.1.51), encoded by g.2778.peg.167.
- CTP + H+ + 1,2-ditetradec-7-enoyl-sn-glycerol 3-phosphate => CDP-1,2-ditetradec-7-enoylglycerol + Diphosphate in the cytosol. CDP-diacylglycerol synthetase (n-C14:1) (EC 2.7.7.41), encoded by g.2778.peg.638.
- CDP-1,2-ditetradec-7-enoylglycerol + Glycerol 3-phosphate => CMP + H+ + Phosphatidylglycerophosphate (ditetradec-7-enoyl, n-C14:1) in the cytosol. Phosphatidylglycerol synthase (n-C14:1) (EC 2.7.8.5), encoded by g.2778.peg.40 or g.2778.peg.756.
- H2O + Phosphatidylglycerophosphate (ditetradec-7-enoyl, n-C14:1) => Phosphatidylglycerol (ditetradec-7-enoyl, n-C14:1) + phosphate in the cytosol. phosphatidylglycerol phosphate phosphatase (n-C14:1) (EC 3.1.3.27), encoded by g.2778.peg.1497 or g.2778.peg.752.
- 1-tetradec-7-enoyl-sn-glycerol 3-phosphate + H2O => Glycerol 3-phosphate + H+ + tetradecenoate (n-C14:1) in the cytosol. Lysophospholipase L1 (2-acylglycerophosphotidate, n-C14:1) (EC 3.1.1.5), encoded by g.2778.peg.1635 or g.2778.peg.146.
- Glycerol 3-phosphate + Palmitoyl-ACP (n-C16:0ACP) => 1-hexadecanoyl-sn-glycerol 3-phosphate + acyl carrier protein in the cytosol. glycerol-3-phosphate acyltransferase (C16:0) (EC 2.3.1.15), encoded by g.2778.peg.718 and g.2778.peg.1306.
- 1-hexadecanoyl-sn-glycerol 3-phosphate + Palmitoyl-CoA (n-C16:0CoA) => CoA + 1,2-dihexadecanoyl-sn-glycerol 3-phosphate in the cytosol. palmitoyl-1-acylglycerol-3-phosphate O-acyltransferase (EC 2.3.1.51), encoded by g.2778.peg.167.
- CTP + H+ + 1,2-dihexadecanoyl-sn-glycerol 3-phosphate => CDP-1,2-dihexadecanoylglycerol + Diphosphate in the cytosol. CDP-diacylglycerol synthetase (n-C16:0) (EC 2.7.7.41), encoded by g.2778.peg.638.
- CDP-1,2-dihexadecanoylglycerol + Glycerol 3-phosphate => CMP + H+ + Phosphatidylglycerophosphate (dihexadecanoyl, n-C16:0) in the cytosol. Phosphatidylglycerol synthase (n-C16:0) (EC 2.7.8.5), encoded by g.2778.peg.40 or g.2778.peg.756.
- H2O + Phosphatidylglycerophosphate (dihexadecanoyl, n-C16:0) => Phosphatidylglycerol (dihexadecanoyl, n-C16:0) + phosphate in the cytosol. phosphatidylglycerol phosphate phosphatase (n-C16:0) (EC 3.1.3.27), encoded by g.2778.peg.1497 or g.2778.peg.752.
- 1-hexadecanoyl-sn-glycerol 3-phosphate + Palmitoyl-ACP (n-C16:0ACP) => acyl carrier protein + 1,2-dihexadecanoyl-sn-glycerol 3-phosphate in the cytosol. 1-hexadecanoyl-sn-glycerol 3-phosphate O-acyltransferase (n-C16:0) (EC 2.3.1.51), encoded by g.2778.peg.167.
- 1-hexadecanoyl-sn-glycerol 3-phosphate + H2O => Glycerol 3-phosphate + H+ + Hexadecanoate (n-C16:0) in the cytosol. Lysophospholipase L1 (2-acylglycerophosphotidate, n-C16:0) (EC 3.1.1.5), encoded by g.2778.peg.1635 or g.2778.peg.146.
- Glycerol 3-phosphate + cis-hexadec-9-enoyl-[acyl-carrier protein] (n-C16:1) => 1-hexadec-9-enoyl-sn-glycerol 3-phosphate + acyl carrier protein in the cytosol. glycerol-3-phosphate acyltransferase (C16:1) (EC 2.3.1.15), encoded by g.2778.peg.718 and g.2778.peg.1306.
- 1-hexadec-9-enoyl-sn-glycerol 3-phosphate + cis-hexadec-9-enoyl-[acyl-carrier protein] (n-C16:1) => acyl carrier protein + 1,2-dihexadec-9-enoyl-sn-glycerol 3-phosphate in the cytosol. 1-hexadec-7-enoyl-sn-glycerol 3-phosphate O-acyltransferase (n-C16:1) (EC 2.3.1.51), encoded by g.2778.peg.167.
- CTP + H+ + 1,2-dihexadec-9-enoyl-sn-glycerol 3-phosphate => CDP-1,2-dihexadec-9-enoylglycerol + Diphosphate in the cytosol. CDP-diacylglycerol synthetase (n-C16:1) (EC 2.7.7.41), encoded by g.2778.peg.638.
- CDP-1,2-dihexadec-9-enoylglycerol + Glycerol 3-phosphate => CMP + H+ + Phosphatidylglycerophosphate (dihexadec-9-enoyl, n-C16:1) in the cytosol. Phosphatidylglycerol synthase (n-C16:1) (EC 2.7.8.5), encoded by g.2778.peg.756 or g.2778.peg.40.
- H2O + Phosphatidylglycerophosphate (dihexadec-9-enoyl, n-C16:1) => Phosphatidylglycerol (dihexadec-9-enoyl, n-C16:1) + phosphate in the cytosol. phosphatidylglycerol phosphate phosphatase (n-C16:1) (EC 3.1.3.27), encoded by g.2778.peg.752 or g.2778.peg.1497.
- 1-hexadec-9-enoyl-sn-glycerol 3-phosphate + H2O => Glycerol 3-phosphate + H+ + Hexadecenoate (n-C16:1) in the cytosol. Lysophospholipase L1 (2-acylglycerophosphotidate, n-C16:1) (EC 3.1.1.5), encoded by g.2778.peg.1635 or g.2778.peg.146.
- Glycerol 3-phosphate + Octadecanoyl-ACP (n-C18:0ACP) => 1-octadecanoyl-sn-glycerol 3-phosphate + acyl carrier protein in the cytosol. glycerol-3-phosphate acyltransferase (C18:0) (EC 2.3.1.15), encoded by g.2778.peg.718 and g.2778.peg.1306.
- 1-octadecanoyl-sn-glycerol 3-phosphate + Octadecanoyl-ACP (n-C18:0ACP) => acyl carrier protein + 1,2-dioctadecanoyl-sn-glycerol 3-phosphate in the cytosol. 1-octadecanoyl-sn-glycerol 3-phosphate O-acyltransferase (n-C18:0) (EC 2.3.1.51), encoded by g.2778.peg.167.
- 1-octadecanoyl-sn-glycerol 3-phosphate + H2O => Glycerol 3-phosphate + H+ + octadecanoate (n-C18:0) in the cytosol. Lysophospholipase L1 (2-acylglycerophosphotidate, n-C18:0) (EC 3.1.1.5), encoded by g.2778.peg.1635 or g.2778.peg.146.
- Glycerol 3-phosphate + cis-octadec-11-enoyl-[acyl-carrier protein] (n-C18:1) => 1-octadec-11-enoyl-sn-glycerol 3-phosphate + acyl carrier protein in the cytosol. glycerol-3-phosphate acyltransferase (C18:1) (EC 2.3.1.15), encoded by g.2778.peg.718 and g.2778.peg.1306.
- 1-octadec-11-enoyl-sn-glycerol 3-phosphate + cis-octadec-11-enoyl-[acyl-carrier protein] (n-C18:1) => acyl carrier protein + 1,2-dioctadec-11-enoyl-sn-glycerol 3-phosphate in the cytosol. 1-octadec-7-enoyl-sn-glycerol 3-phosphate O-acyltransferase (n-C18:1) (EC 2.3.1.51), encoded by g.2778.peg.167.
- CTP + H+ + 1,2-dioctadec-11-enoyl-sn-glycerol 3-phosphate => CDP-1,2-dioctadec-11-enoylglycerol + Diphosphate in the cytosol. CDP-diacylglycerol synthetase (n-C18:1) (EC 2.7.7.41), encoded by g.2778.peg.638.
- CDP-1,2-dioctadec-11-enoylglycerol + Glycerol 3-phosphate => CMP + H+ + Phosphatidylglycerophosphate (dioctadec-11-enoyl, n-C18:1) in the cytosol. Phosphatidylglycerol synthase (n-C18:1) (EC 2.7.8.5), encoded by g.2778.peg.756 or g.2778.peg.40.
- H2O + Phosphatidylglycerophosphate (dioctadec-11-enoyl, n-C18:1) => Phosphatidylglycerol (dioctadec-11-enoyl, n-C18:1) + phosphate in the cytosol. phosphatidylglycerol phosphate phosphatase (n-C18:1) (EC 3.1.3.27), encoded by g.2778.peg.1497 or g.2778.peg.752.
- 1-octadec-11-enoyl-sn-glycerol 3-phosphate + H2O => Glycerol 3-phosphate + H+ + octadecenoate (n-C18:1) in the cytosol. Lysophospholipase L1 (2-acylglycerophosphotidate, n-C18:1) (EC 3.1.1.5), encoded by g.2778.peg.1635 or g.2778.peg.146.
- fa4coa,Anteiso-C15:0 CoA Anteisopentadecanoyl-CoA + Glycerol 3-phosphate + H+ => 1-anteisopentadecanoyl-sn-glycerol 3-phosphate (12-methyl-tetradecanoyl, anteiso-C15) + CoA in the cytosol. anteisopentadecanoyl-glycerol-3-phosphate O-acyltransferase (EC 2.3.1.15), encoded by g.2778.peg.718 and g.2778.peg.1306.
- 1-anteisopentadecanoyl-sn-glycerol 3-phosphate (12-methyl-tetradecanoyl, anteiso-C15) + fa4coa,Anteiso-C15:0 CoA Anteisopentadecanoyl-CoA => CoA + H+ + 1,2-dianteisopentadecanoyl-sn-glycerol 3-phosphate (12-methyl-tetradecanoyl, anteiso-C15) in the cytosol. anteisopentadecanoyl-1-acylglycerol-3-phosphate O-acyltransferase (EC 2.3.1.51), encoded by g.2778.peg.167.
- CTP + H+ + 1,2-dianteisopentadecanoyl-sn-glycerol 3-phosphate (12-methyl-tetradecanoyl, anteiso-C15) => CDP-1,2-dianteisopentadecanoylglycerol (12-methyl-tetradecanoyl, anteiso-C15) + Diphosphate in the cytosol. anteisopentadecanoyl-phosphatidate cytidylyltransferase (EC 2.7.7.41), encoded by g.2778.peg.638.
- CDP-1,2-dianteisopentadecanoylglycerol (12-methyl-tetradecanoyl, anteiso-C15) + Glycerol 3-phosphate => CMP + H+ + Phosphatidylglycerophosphate (12-methyl-tetradecanoyl, anteiso-C15) in the cytosol. anteisopentadecanoyl-CDPdiacylglycerolsn-glycerol-3-phosphate 3-phosphatidyltransferase (EC 2.7.8.5), encoded by g.2778.peg.756 or g.2778.peg.40.
- H2O + Phosphatidylglycerophosphate (12-methyl-tetradecanoyl, anteiso-C15) => Phosphatidylglycerol (12-methyl-tetradecanoyl, anteiso-C15) + phosphate in the cytosol. anteisopentadecanoyl-Phosphatidylglycerophosphate phosphohydrolase (EC 3.1.3.27), encoded by g.2778.peg.752 or g.2778.peg.1497.
- fa12coa,Anteiso-C17:0 CoA Anteisoheptadecanoyl-CoA + Glycerol 3-phosphate => 1-anteisoheptadecanoyl-sn-glycerol 3-phosphate (14-methyl-hexadecanoyl, anteiso-C17) + CoA in the cytosol. anteisoheptadecanoyl-glycerol-3-phosphate O-acyltransferase (EC 2.3.1.15), encoded by g.2778.peg.1306 and g.2778.peg.718.
- 1-anteisoheptadecanoyl-sn-glycerol 3-phosphate (14-methyl-hexadecanoyl, anteiso-C17) + fa12coa,Anteiso-C17:0 CoA Anteisoheptadecanoyl-CoA => CoA + 1,2-dianteisoheptadecanoyl-sn-glycerol 3-phosphate (14-methyl-hexadecanoyl, anteiso-C17) in the cytosol. anteisoheptadecanoyl-1-acylglycerol-3-phosphate O-acyltransferase (EC 2.3.1.51), encoded by g.2778.peg.167.
- CTP + H+ + 1,2-dianteisoheptadecanoyl-sn-glycerol 3-phosphate (14-methyl-hexadecanoyl, anteiso-C17) => CDP-1,2-dianteisoheptadecanoylglycerol (14-methyl-hexadecanoyl, anteiso-C17) + Diphosphate in the cytosol. anteisoheptadecanoyl-phosphatidate cytidylyltransferase (EC 2.7.7.41), encoded by g.2778.peg.638.
- CDP-1,2-dianteisoheptadecanoylglycerol (14-methyl-hexadecanoyl, anteiso-C17) + Glycerol 3-phosphate => CMP + H+ + Phosphatidylglycerophosphate (14-methyl-hexadecanoyl, anteiso-C17) in the cytosol. anteisoheptadecanoyl-CDPdiacylglycerolsn-glycerol-3-phosphate 3-phosphatidyltransferase (EC 2.7.8.5), encoded by g.2778.peg.756 or g.2778.peg.40.
- H2O + Phosphatidylglycerophosphate (14-methyl-hexadecanoyl, anteiso-C17) => Phosphatidylglycerol (14-methyl-hexadecanoyl, anteiso-C17) + phosphate in the cytosol. anteisoheptadecanoyl-Phosphatidylglycerophosphate phosphohydrolase (EC 3.1.3.27), encoded by g.2778.peg.752 or g.2778.peg.1497.
- CDP-1,2-dianteisoheptadecanoylglycerol (14-methyl-hexadecanoyl, anteiso-C17) + L-serine => CMP + H+ + Phosphatidylserine (14-methyl-hexadecanoyl, anteiso-C17) in the cytosol. anteisoheptadecanoyl-CDPdiacylglycerol-serine O-phosphatidyltransferase (EC 2.7.8.8), no gene assigned.
- H+ + Phosphatidylserine (14-methyl-hexadecanoyl, anteiso-C17) => CO2 + Phosphatidylethanolamine (14-methyl-hexadecanoyl, anteiso-C17) in the cytosol. anteisoheptadecanoyl-phosphatidylserine decarboxylase (EC 4.1.1.65), no gene assigned.
- Glycerol 3-phosphate + H+ + fa1coa,Iso-C14:0 CoA Isotetradecanoyl-CoA => 1-isotetradecanoyl-sn-glycerol 3-phosphate (12-methyl-tridecanoyl, iso-C14) + CoA in the cytosol. isotetradecanoyl-glycerol-3-phosphate O-acyltransferase (EC 2.3.1.15), encoded by g.2778.peg.718 and g.2778.peg.1306.
- 1-isotetradecanoyl-sn-glycerol 3-phosphate (12-methyl-tridecanoyl, iso-C14) + fa1coa,Iso-C14:0 CoA Isotetradecanoyl-CoA => CoA + H+ + 1,2-diisotetradecanoyl-sn-glycerol 3-phosphate (12-methyl-tridecanoyl, iso-C14) in the cytosol. isotetradecanoyl-1-acylglycerol-3-phosphate O-acyltransferase (EC 2.3.1.51), encoded by g.2778.peg.167.
- CTP + H+ + 1,2-diisotetradecanoyl-sn-glycerol 3-phosphate (12-methyl-tridecanoyl, iso-C14) => CDP-1,2-diisotetradecanoylglycerol (12-methyl-tridecanoyl, iso-C14) + Diphosphate in the cytosol. isotetradecanoyl-phosphatidate cytidylyltransferase (EC 2.7.7.41), encoded by g.2778.peg.638.
- CDP-1,2-diisotetradecanoylglycerol (12-methyl-tridecanoyl, iso-C14) + Glycerol 3-phosphate => CMP + H+ + Phosphatidylglycerophosphate (12-methyltridecanoyl, iso-C14) in the cytosol. isotetradecanoyl-CDPdiacylglycerolsn-glycerol-3-phosphate 3-phosphatidyltransferase (EC 2.7.8.5), encoded by g.2778.peg.756 or g.2778.peg.40.
- H2O + Phosphatidylglycerophosphate (12-methyltridecanoyl, iso-C14) => Phosphatidylglycerol (12-methyltridecanoyl, iso-C14) + phosphate in the cytosol. isotetradecanoyl-Phosphatidylglycerophosphate phosphohydrolase (EC 3.1.3.27), encoded by g.2778.peg.752 or g.2778.peg.1497.
- Glycerol 3-phosphate + H+ + fa3coa,Iso-C15:0 CoA Isopentadecanoyl-CoA => 1-isopentadecanoyl-sn-glycerol 3-phosphate (13-methyl-tetradecanoyl, iso-C15) + CoA in the cytosol. isopentadecanoyl-glycerol-3-phosphate O-acyltransferase (EC 2.3.1.15), encoded by g.2778.peg.1306 and g.2778.peg.718.
- 1-isopentadecanoyl-sn-glycerol 3-phosphate (13-methyl-tetradecanoyl, iso-C15) + fa3coa,Iso-C15:0 CoA Isopentadecanoyl-CoA => CoA + H+ + 1,2-diisopentadecanoyl-sn-glycerol 3-phosphate (13-methyl-tetradecanoyl, iso-C15) in the cytosol. isopentadecanoyl-1-acylglycerol-3-phosphate O-acyltransferase (EC 2.3.1.51), encoded by g.2778.peg.167.
- CTP + H+ + 1,2-diisopentadecanoyl-sn-glycerol 3-phosphate (13-methyl-tetradecanoyl, iso-C15) => CDP-1,2-diisopentadecanoylglycerol (13-methyl-tetradecanoyl, iso-C15) + Diphosphate in the cytosol. isopentadecanoyl-phosphatidate cytidylyltransferase (EC 2.7.7.41), encoded by g.2778.peg.638.
- CDP-1,2-diisopentadecanoylglycerol (13-methyl-tetradecanoyl, iso-C15) + Glycerol 3-phosphate => CMP + H+ + Phosphatidylglycerophosphate (13-methyltetradecanoyl, iso-C15) in the cytosol. isopentadecanoyl-CDPdiacylglycerolsn-glycerol-3-phosphate 3-phosphatidyltransferase (EC 2.7.8.5), encoded by g.2778.peg.756 or g.2778.peg.40.
- H2O + Phosphatidylglycerophosphate (13-methyltetradecanoyl, iso-C15) => Phosphatidylglycerol (13-methyltetradecanoyl, iso-C15) + phosphate in the cytosol. isopentadecanoyl-Phosphatidylglycerophosphate phosphohydrolase (EC 3.1.3.27), encoded by g.2778.peg.752 or g.2778.peg.1497.
- Glycerol 3-phosphate + H+ + fa6coa,Iso-C16:0 CoA Isohexadecanoyl-CoA => 1-isohexadecanoyl-sn-glycerol 3-phosphate (14-methyl-pentadecanoyl, iso-C16) + CoA in the cytosol. isohexadecanoyl-glycerol-3-phosphate O-acyltransferase (EC 2.3.1.15), encoded by g.2778.peg.718 and g.2778.peg.1306.
- 1-isohexadecanoyl-sn-glycerol 3-phosphate (14-methyl-pentadecanoyl, iso-C16) + fa6coa,Iso-C16:0 CoA Isohexadecanoyl-CoA => CoA + H+ + 1,2-diisohexadecanoyl-sn-glycerol 3-phosphate (14-methyl-pentadecanoyl, iso-C16) in the cytosol. isohexadecanoyl-1-acylglycerol-3-phosphate O-acyltransferase (EC 2.3.1.51), encoded by g.2778.peg.167.
- CTP + H+ + 1,2-diisohexadecanoyl-sn-glycerol 3-phosphate (14-methyl-pentadecanoyl, iso-C16) => CDP-1,2-diisohexadecanoylglycerol (14-methyl-pentadecanoyl, iso-C16) + Diphosphate in the cytosol. isohexadecanoyl-phosphatidate cytidylyltransferase (EC 2.7.7.41), encoded by g.2778.peg.638.
- CDP-1,2-diisohexadecanoylglycerol (14-methyl-pentadecanoyl, iso-C16) + Glycerol 3-phosphate => CMP + H+ + Phosphatidylglycerophosphate (14-methylpentadecanoyl, iso-C16) in the cytosol. isohexadecanoyl-CDPdiacylglycerolsn-glycerol-3-phosphate 3-phosphatidyltransferase (EC 2.7.8.5), encoded by g.2778.peg.756 or g.2778.peg.40.
- H2O + Phosphatidylglycerophosphate (14-methylpentadecanoyl, iso-C16) => Phosphatidylglycerol (14-methylpentadecanoyl, iso-C16) + phosphate in the cytosol. isohexadecanoyl-Phosphatidylglycerophosphate phosphohydrolase (EC 3.1.3.27), encoded by g.2778.peg.752 or g.2778.peg.1497.
- Glycerol 3-phosphate + fa11coa, Iso-C17:0 CoA Isoheptadecanoyl-CoA => 1-isoheptadecanoyl-sn-glycerol 3-phosphate (15-methyl-hexadecanoyl, iso-C17) + CoA in the cytosol. isoheptadecanoyl-glycerol-3-phosphate O-acyltransferase (EC 2.3.1.15), encoded by g.2778.peg.718 and g.2778.peg.1306.
- 1-isoheptadecanoyl-sn-glycerol 3-phosphate (15-methyl-hexadecanoyl, iso-C17) + fa11coa, Iso-C17:0 CoA Isoheptadecanoyl-CoA => CoA + 1,2-diisoheptadecanoyl-sn-glycerol 3-phosphate (15-methyl-hexadecanoyl, iso-C17) in the cytosol. isoheptadecanoyl-1-acylglycerol-3-phosphate O-acyltransferase (EC 2.3.1.51), encoded by g.2778.peg.167.
- CTP + H+ + 1,2-diisoheptadecanoyl-sn-glycerol 3-phosphate (15-methyl-hexadecanoyl, iso-C17) => CDP-1,2-diisoheptadecanoylglycerol (15-methyl-hexadecanoyl, iso-C17) + Diphosphate in the cytosol. isoheptadecanoyl-phosphatidate cytidylyltransferase (EC 2.7.7.41), encoded by g.2778.peg.638.
- CDP-1,2-diisoheptadecanoylglycerol (15-methyl-hexadecanoyl, iso-C17) + Glycerol 3-phosphate => CMP + H+ + Phosphatidylglycerophosphate (15-methyl-hexadecanoyl, iso-C17) in the cytosol. isoheptadecanoyl-CDPdiacylglycerolsn-glycerol-3-phosphate 3-phosphatidyltransferase (EC 2.7.8.5), encoded by g.2778.peg.756 or g.2778.peg.40.
- H2O + Phosphatidylglycerophosphate (15-methyl-hexadecanoyl, iso-C17) => Phosphatidylglycerol (15-methyl-hexadecanoyl, iso-C17) + phosphate in the cytosol. isoheptadecanoyl-Phosphatidylglycerophosphate phosphohydrolase (EC 3.1.3.27), encoded by g.2778.peg.1497 or g.2778.peg.752.
- CDP-1,2-diisoheptadecanoylglycerol (15-methyl-hexadecanoyl, iso-C17) + L-serine => CMP + H+ + Phosphatidylserine (15-methyl-hexadecanoyl, iso-C17) in the cytosol. isoheptadecanoyl-CDPdiacylglycerol-serine O-phosphatidyltransferase (EC 2.7.8.8), no gene assigned.
- H+ + Phosphatidylserine (15-methyl-hexadecanoyl, iso-C17) => CO2 + Phosphatidylethanolamine (15-methyl-hexadecanoyl, iso-C17) in the cytosol. isoheptadecanoyl-phosphatidylserine decarboxylase (EC 4.1.1.65), no gene assigned.
- CTP + Glycerol 3-phosphate + H+ => CDPglycerol + Diphosphate in the cytosol. glycerol-3-phosphate cytidylyltransferase (EC 2.7.7.39), no gene assigned.
- Glycerol 3-phosphate + NAD+ <=> Dihydroxyacetone phosphate + H+ + NADH in the cytosol. Glycerol-3-Phosphate Dehydrogenase (NAD) (EC 1.1.1.94), encoded by g.2778.peg.1559 or g.2778.peg.1559.
- Glycerol 3-phosphate + NADP+ => Dihydroxyacetone phosphate + H+ + NADPH in the cytosol. glycerol-3-phosphate dehydrogenase (NADP) (EC 1.1.1.94), encoded by g.2778.peg.1559 or g.2778.peg.1559.
- FAD + Glycerol 3-phosphate => Dihydroxyacetone phosphate + FADH2 in the cytosol. glycerol 3 phosphate dehydrogenase FAD irreversible, encoded by g.2778.peg.1330.
- CDP-1,2-dioctadecanoylglycerol + L-serine => CMP + H+ + phosphatidylserine (dioctadecanoyl, n-C18:0) in the cytosol. Phosphatidylserine syntase (n-C18:0) (EC 2.7.8.8), no gene assigned.
- H+ + phosphatidylserine (dioctadecanoyl, n-C18:0) => CO2 + phosphatidylethanolamine (dioctadecanoyl, n-C18:0) in the cytosol. Phosphatidylserine decarboxylase (n-C18:0) (EC 4.1.1.65), no gene assigned.
- 1,2-Diacyl-sn-glycerol (didodecanoyl, n-C12:0) + ATP => ADP + H+ + 1,2-didodecanoyl-sn-glycerol 3-phosphate in the cytosol. diacylglycerol kinase (n-C12:0) (EC 2.7.1.107), encoded by g.2778.peg.328.
- 1,2-Diacyl-sn-glycerol (ditetradecanoyl, n-C14:0) + ATP => ADP + H+ + 1,2-ditetradecanoyl-sn-glycerol 3-phosphate in the cytosol. diacylglycerol kinase (n-C14:0) (EC 2.7.1.107), encoded by g.2778.peg.328.
- 1,2-Diacyl-sn-glycerol (ditetradec-7-enoyl, n-C14:1) + ATP => ADP + H+ + 1,2-ditetradec-7-enoyl-sn-glycerol 3-phosphate in the cytosol. diacylglycerol kinase (n-C14:1) (EC 2.7.1.107), encoded by g.2778.peg.328.
- 1,2-Diacyl-sn-glycerol (dihexadecanoyl, n-C16:0) + ATP => ADP + H+ + 1,2-dihexadecanoyl-sn-glycerol 3-phosphate in the cytosol. diacylglycerol kinase (n-C16:0) (EC 2.7.1.107), encoded by g.2778.peg.328.
- 1,2-Diacyl-sn-glycerol (dihexadec-9-enoyl, n-C16:1) + ATP => ADP + H+ + 1,2-dihexadec-9-enoyl-sn-glycerol 3-phosphate in the cytosol. diacylglycerol kinase (n-C16:1) (EC 2.7.1.107), encoded by g.2778.peg.328.
- 1,2-Diacyl-sn-glycerol (dioctadecanoyl, n-C18:0) + ATP => ADP + H+ + 1,2-dioctadecanoyl-sn-glycerol 3-phosphate in the cytosol. diacylglycerol kinase (n-C18:0) (EC 2.7.1.107), encoded by g.2778.peg.328.
- 1,2-Diacyl-sn-glycerol (dioctadec-11-enoyl, n-C18:1) + ATP => ADP + H+ + 1,2-dioctadec-11-enoyl-sn-glycerol 3-phosphate in the cytosol. diacylglycerol kinase (n-C18:1) (EC 2.7.1.107), encoded by g.2778.peg.328.
- ATP + glycerone => ADP + Dihydroxyacetone phosphate + H+ in the cytosol. dihydroxyacetone kinase (EC 2.7.1.29), encoded by g.2778.peg.785 or g.2778.peg.112 or g.2778.peg.932.
- 1,2-Dianteisoheptadecanoyl-sn-glycerol + ATP => ADP + H+ + 1,2-dianteisoheptadecanoyl-sn-glycerol 3-phosphate (14-methyl-hexadecanoyl, anteiso-C17) in the cytosol. anteisoheptadecanoyl-Diacylglycerol kinase (EC 2.7.1.107), encoded by g.2778.peg.328.
- 1,2-Dianteisopentadecanoyl-sn-glycerol + ATP => ADP + H+ + 1,2-dianteisopentadecanoyl-sn-glycerol 3-phosphate (12-methyl-tetradecanoyl, anteiso-C15) in the cytosol. anteisopentadecanoyl-Diacylglycerol kinase (EC 2.7.1.107), encoded by g.2778.peg.328.
- 1,2-Diisoheptadecanoyl-sn-glycerol + ATP => ADP + H+ + 1,2-diisoheptadecanoyl-sn-glycerol 3-phosphate (15-methyl-hexadecanoyl, iso-C17) in the cytosol. isoheptadecanoyl-Diacylglycerol kinase (EC 2.7.1.107), encoded by g.2778.peg.328.
- 1,2-Diisohexadecanoyl-sn-glycerol + ATP => ADP + H+ + 1,2-diisohexadecanoyl-sn-glycerol 3-phosphate (14-methyl-pentadecanoyl, iso-C16) in the cytosol. isohexadecanoyl-Diacylglycerol kinase (EC 2.7.1.107), encoded by g.2778.peg.328.
- 1,2-Diisopentadecanoyl-sn-glycerol + ATP => ADP + H+ + 1,2-diisopentadecanoyl-sn-glycerol 3-phosphate (13-methyl-tetradecanoyl, iso-C15) in the cytosol. isopentadecanoyl-Diacylglycerol kinase (EC 2.7.1.107), encoded by g.2778.peg.328.
- 1,2-Diisotetradecanoyl-sn-glycerol + ATP => ADP + H+ + 1,2-diisotetradecanoyl-sn-glycerol 3-phosphate (12-methyl-tridecanoyl, iso-C14) in the cytosol. isotetradecanoyl-Diacylglycerol kinase (EC 2.7.1.107), encoded by g.2778.peg.328.
- 1-Acyl-sn-glycero-3-phosphoethanolamine (n-C12:0) + H2O => laurate + sn-Glycero-3-phosphoethanolamine + H+ in the cytosol. Lysophospholipase L1 (2-acylglycerophosphoethanolamine, n-C12:0) (EC 3.1.1.5), encoded by g.2778.peg.1635 or g.2778.peg.146.
- 1-Acyl-sn-glycero-3-phosphoethanolamine (n-C14:0) + H2O => sn-Glycero-3-phosphoethanolamine + H+ + tetradecanoate (n-C14:0) in the cytosol. Lysophospholipase L1 (2-acylglycerophosphoethanolamine, n-C14:0) (EC 3.1.1.5), encoded by g.2778.peg.1635 or g.2778.peg.146.
- 1-Acyl-sn-glycero-3-phosphoethanolamine (n-C14:1) + H2O => sn-Glycero-3-phosphoethanolamine + H+ + tetradecenoate (n-C14:1) in the cytosol. Lysophospholipase L1 (2-acylglycerophosphoethanolamine, n-C14:1) (EC 3.1.1.5), encoded by g.2778.peg.146 or g.2778.peg.1635.
- 1-Acyl-sn-glycero-3-phosphoethanolamine (n-C16:0) + H2O => sn-Glycero-3-phosphoethanolamine + H+ + Hexadecanoate (n-C16:0) in the cytosol. Lysophospholipase L1 (2-acylglycerophosphoethanolamine, n-C16:0) (EC 3.1.1.5), encoded by g.2778.peg.146 or g.2778.peg.1635.
- 1-Acyl-sn-glycero-3-phosphoethanolamine (n-C16:1) + H2O => sn-Glycero-3-phosphoethanolamine + H+ + Hexadecenoate (n-C16:1) in the cytosol. Lysophospholipase L1 (2-acylglycerophosphoethanolamine, n-C16:1) (EC 3.1.1.5), encoded by g.2778.peg.146 or g.2778.peg.1635.
- 1-Acyl-sn-glycero-3-phosphoethanolamine (n-C18:0) + H2O => sn-Glycero-3-phosphoethanolamine + H+ + octadecanoate (n-C18:0) in the cytosol. Lysophospholipase L1 (2-acylglycerophosphoethanolamine, n-C18:0) (EC 3.1.1.5), encoded by g.2778.peg.1635 or g.2778.peg.146.
- 1-Acyl-sn-glycero-3-phosphoethanolamine (n-C18:1) + H2O => sn-Glycero-3-phosphoethanolamine + H+ + octadecenoate (n-C18:1) in the cytosol. Lysophospholipase L1 (2-acylglycerophosphoethanolamine, n-C18:1) (EC 3.1.1.5), encoded by g.2778.peg.146 or g.2778.peg.1635.
- 1-Acyl-sn-glycero-3-phosphoglycerol (n-C12:0) + H2O => laurate + Glycerophosphoglycerol + H+ in the cytosol. Lysophospholipase L1 (2-acylglycerophosphoglycerol, n-C12:0) (EC 3.1.1.5), encoded by g.2778.peg.146 or g.2778.peg.1635.
- 1-Acyl-sn-glycero-3-phosphoglycerol (n-C14:0) + H2O => Glycerophosphoglycerol + H+ + tetradecanoate (n-C14:0) in the cytosol. Lysophospholipase L1 (2-acylglycerophosphoglycerol, n-C14:0) (EC 3.1.1.5), encoded by g.2778.peg.146 or g.2778.peg.1635.
- 1-Acyl-sn-glycero-3-phosphoglycerol (n-C14:1) + H2O => Glycerophosphoglycerol + H+ + tetradecenoate (n-C14:1) in the cytosol. Lysophospholipase L1 (2-acylglycerophosphoglycerol, n-C14:1) (EC 3.1.1.5), encoded by g.2778.peg.146 or g.2778.peg.1635.
- 1-Acyl-sn-glycero-3-phosphoglycerol (n-C16:0) + H2O => Glycerophosphoglycerol + H+ + Hexadecanoate (n-C16:0) in the cytosol. Lysophospholipase L1 (2-acylglycerophosphoglycerol, n-C16:0) (EC 3.1.1.5), encoded by g.2778.peg.1635 or g.2778.peg.146.
- 1-Acyl-sn-glycero-3-phosphoglycerol (n-C16:1) + H2O => Glycerophosphoglycerol + H+ + Hexadecenoate (n-C16:1) in the cytosol. Lysophospholipase L1 (2-acylglycerophosphoglycerol, n-C16:1) (EC 3.1.1.5), encoded by g.2778.peg.1635 or g.2778.peg.146.
- 1-Acyl-sn-glycero-3-phosphoglycerol (n-C18:0) + H2O => Glycerophosphoglycerol + H+ + octadecanoate (n-C18:0) in the cytosol. Lysophospholipase L1 (2-acylglycerophosphoglycerol, n-C18:0) (EC 3.1.1.5), encoded by g.2778.peg.1635 or g.2778.peg.146.
- 1-Acyl-sn-glycero-3-phosphoglycerol (n-C18:1) + H2O => Glycerophosphoglycerol + H+ + octadecenoate (n-C18:1) in the cytosol. Lysophospholipase L1 (2-acylglycerophosphoglycerol, n-C18:1) (EC 3.1.1.5), encoded by g.2778.peg.1635 or g.2778.peg.146.
- 2-dodecanoyl-sn-glycerol 3-phosphate + H2O => laurate + Glycerol 3-phosphate + 2 H+ in the cytosol. Lysophospholipase L2 (2-acylglycerophosphotidate, n-C12:0) (EC 3.1.1.5), encoded by g.2778.peg.1635 or g.2778.peg.146.
- 2-tetradecanoyl-sn-glycerol 3-phosphate + H2O => Glycerol 3-phosphate + 2 H+ + tetradecanoate (n-C14:0) in the cytosol. Lysophospholipase L2 (2-acylglycerophosphotidate, n-C14:0) (EC 3.1.1.5), encoded by g.2778.peg.146 or g.2778.peg.1635.
- 2-tetradec-7-enoyl-sn-glycerol 3-phosphate + H2O => Glycerol 3-phosphate + 2 H+ + tetradecenoate (n-C14:1) in the cytosol. Lysophospholipase L2 (2-acylglycerophosphotidate, n-C14:1) (EC 3.1.1.5), encoded by g.2778.peg.146 or g.2778.peg.1635.
- 2-hexadecanoyl-sn-glycerol 3-phosphate + H2O => Glycerol 3-phosphate + 2 H+ + Hexadecanoate (n-C16:0) in the cytosol. Lysophospholipase L2 (2-acylglycerophosphotidate, n-C16:0) (EC 3.1.1.5), encoded by g.2778.peg.1635 or g.2778.peg.146.
- 2-hexadec-9-enoyl-sn-glycerol 3-phosphate + H2O => Glycerol 3-phosphate + 2 H+ + Hexadecenoate (n-C16:1) in the cytosol. Lysophospholipase L2 (2-acylglycerophosphotidate, n-C16:1) (EC 3.1.1.5), encoded by g.2778.peg.146 or g.2778.peg.1635.
- 2-octadecanoyl-sn-glycerol 3-phosphate + H2O => Glycerol 3-phosphate + 2 H+ + octadecanoate (n-C18:0) in the cytosol. Lysophospholipase L2 (2-acylglycerophosphotidate, n-C18:0) (EC 3.1.1.5), encoded by g.2778.peg.146 or g.2778.peg.1635.
- 2-octadec-11-enoyl-sn-glycerol 3-phosphate + H2O => Glycerol 3-phosphate + 2 H+ + octadecenoate (n-C18:1) in the cytosol. Lysophospholipase L2 (2-acylglycerophosphotidate, n-C18:1) (EC 3.1.1.5), encoded by g.2778.peg.1635 or g.2778.peg.146.
- 2-Acyl-sn-glycero-3-phosphoethanolamine (n-C12:0) + H2O => laurate + sn-Glycero-3-phosphoethanolamine + H+ in the cytosol. Lysophospholipase L2 (2-acylglycerophosphoethanolamine, n-C12:0) (EC 3.1.1.5), encoded by g.2778.peg.146 or g.2778.peg.1635.
- 2-Acyl-sn-glycero-3-phosphoethanolamine (n-C14:0) + H2O => sn-Glycero-3-phosphoethanolamine + H+ + tetradecanoate (n-C14:0) in the cytosol. Lysophospholipase L2 (2-acylglycerophosphoethanolamine, n-C14:0) (EC 3.1.1.5), encoded by g.2778.peg.146 or g.2778.peg.1635.
- 2-Acyl-sn-glycero-3-phosphoethanolamine (n-C14:1) + H2O => sn-Glycero-3-phosphoethanolamine + H+ + tetradecenoate (n-C14:1) in the cytosol. Lysophospholipase L2 (2-acylglycerophosphoethanolamine, n-C14:1) (EC 3.1.1.5), encoded by g.2778.peg.1635 or g.2778.peg.146.
- 2-Acyl-sn-glycero-3-phosphoethanolamine (n-C16:0) + H2O => sn-Glycero-3-phosphoethanolamine + H+ + Hexadecanoate (n-C16:0) in the cytosol. Lysophospholipase L2 (2-acylglycerophosphoethanolamine, n-C16:0) (EC 3.1.1.5), encoded by g.2778.peg.1635 or g.2778.peg.146.
- 2-Acyl-sn-glycero-3-phosphoethanolamine (n-C16:1) + H2O => sn-Glycero-3-phosphoethanolamine + H+ + Hexadecenoate (n-C16:1) in the cytosol. Lysophospholipase L2 (2-acylglycerophosphoethanolamine, n-C16:1) (EC 3.1.1.5), encoded by g.2778.peg.146 or g.2778.peg.1635.
- 2-Acyl-sn-glycero-3-phosphoethanolamine (n-C18:0) + H2O => sn-Glycero-3-phosphoethanolamine + H+ + octadecanoate (n-C18:0) in the cytosol. Lysophospholipase L2 (2-acylglycerophosphoethanolamine, n-C18:0) (EC 3.1.1.5), encoded by g.2778.peg.1635 or g.2778.peg.146.
- 2-Acyl-sn-glycero-3-phosphoethanolamine (n-C18:1) + H2O => sn-Glycero-3-phosphoethanolamine + H+ + octadecenoate (n-C18:1) in the cytosol. Lysophospholipase L2 (2-acylglycerophosphoethanolamine, n-C18:1) (EC 3.1.1.5), encoded by g.2778.peg.1635 or g.2778.peg.146.
- 2-Acyl-sn-glycero-3-phosphoglycerol (n-C12:0) + H2O => laurate + Glycerophosphoglycerol + H+ in the cytosol. Lysophospholipase L2 (2-acylglycerophosphoglycerol, n-C12:0) (EC 3.1.1.5), encoded by g.2778.peg.1635 or g.2778.peg.146.
- 2-Acyl-sn-glycero-3-phosphoglycerol (n-C14:0) + H2O => Glycerophosphoglycerol + H+ + tetradecanoate (n-C14:0) in the cytosol. Lysophospholipase L2 (2-acylglycerophosphoglycerol, n-C14:0) (EC 3.1.1.5), encoded by g.2778.peg.146 or g.2778.peg.1635.
- 2-Acyl-sn-glycero-3-phosphoglycerol (n-C14:1) + H2O => Glycerophosphoglycerol + H+ + tetradecenoate (n-C14:1) in the cytosol. Lysophospholipase L2 (2-acylglycerophosphoglycerol, n-C14:1) (EC 3.1.1.5), encoded by g.2778.peg.1635 or g.2778.peg.146.
- 2-Acyl-sn-glycero-3-phosphoglycerol (n-C16:0) + H2O => Glycerophosphoglycerol + H+ + Hexadecanoate (n-C16:0) in the cytosol. Lysophospholipase L2 (2-acylglycerophosphoglycerol, n-C16:0) (EC 3.1.1.5), encoded by g.2778.peg.146 or g.2778.peg.1635.
- 2-Acyl-sn-glycero-3-phosphoglycerol (n-C16:1) + H2O => Glycerophosphoglycerol + H+ + Hexadecenoate (n-C16:1) in the cytosol. Lysophospholipase L2 (2-acylglycerophosphoglycerol, n-C16:1) (EC 3.1.1.5), encoded by g.2778.peg.146 or g.2778.peg.1635.
- 2-Acyl-sn-glycero-3-phosphoglycerol (n-C18:0) + H2O => Glycerophosphoglycerol + H+ + octadecanoate (n-C18:0) in the cytosol. Lysophospholipase L2 (2-acylglycerophosphoglycerol, n-C18:0) (EC 3.1.1.5), encoded by g.2778.peg.146 or g.2778.peg.1635.
- 2-Acyl-sn-glycero-3-phosphoglycerol (n-C18:1) + H2O => Glycerophosphoglycerol + H+ + octadecenoate (n-C18:1) in the cytosol. Lysophospholipase L2 (2-acylglycerophosphoglycerol, n-C18:1) (EC 3.1.1.5), encoded by g.2778.peg.146 or g.2778.peg.1635.
- CTP + O-phosphonatoethanaminium(1-) + H+ => CDP-ethanolamine(1-) + Diphosphate in the cytosol. Phosphoethanolamine Cytidyltransferase (EC 2.7.7.14), encoded by g.2778.peg.1190.

Genes: g.2778.peg.485, g.2778.peg.167, g.2778.peg.328, g.2778.peg.638, g.2778.peg.785, g.2778.peg.112, g.2778.peg.932, g.2778.peg.718, g.2778.peg.1306, g.2778.peg.1559, g.2778.peg.1330, g.2778.peg.1535, g.2778.peg.1635, g.2778.peg.146, g.2778.peg.1190, g.2778.peg.1497, g.2778.peg.752, g.2778.peg.756, g.2778.peg.40